MapMan bin: Vesicle trafficking > post-Golgi trafficking > coat protein recruiting > ARF-GTPase activation > class II ARF-GAP protein
Species: Malus domestica
Database: MapMan bin assignment (PLAZA 5.0)
Identifier: 22.3.2.3.2
Parent bin: Vesicle trafficking > post-Golgi trafficking > coat protein recruiting > ARF-GTPase activation

Genes assigned to this bin (9):
MD10G1301800, MD04G1124300, MD03G1219400, MD00G1183400, MD12G1139600, MD06G1034600, MD11G1237500, MD05G1324100, MD06G1238800
